Bacterial cellulose biosynthesis in Azospirillum lipoferum 4B

Class: Glycan metabolism. Proteins placed by automatic annotation (unreviewed entries).

Member: cellulose synthase (UDP-forming) (EC 2.4.1.12). Genes: celA (AZOLI_p30428, G7ZFF0)
  [(1->4)-beta-D-glucosyl](n) + UDP-alpha-D-glucose = [(1->4)-beta-D-glucosyl](n+1) + UDP + H(+) [RHEA:19929]
Other members. Genes: AZOLI_p30427 (G7ZFE9)
